# Terpenoid backbone biosynthesis - Ammodytes marinus (lesser sand-eel)
KEGG pathway ammm00900
Organism: Ammodytes marinus (lesser sand-eel)
Genes are placed on KEGG's reference pathway by orthology. The organism may not use every step.
Only part of this genome's gene assignments is listed here.
Class: Metabolism > Metabolism of terpenoids and polyketides

Terpenoids, also known as isoprenoids, are a large class of natural products consisting of isoprene (C5) units. There are two biosynthetic pathways, the mevalonate pathway and the non-mevalonate pathway or the MEP/DOXP pathway, for the terpenoid building blocks: isopentenyl diphosphate (IPP) and dimethylallyl diphosphate (DMAPP). The action of prenyltransferases then generates higher-order building blocks: geranyl diphosphate (GPP), farsenyl diphosphate (FPP), and geranylgeranyl diphosphate (GGPP), which are the precursors of monoterpenoids (C10), sesquiterpenoids (C15), and diterpenoids (C20), respectively. Condensation of these building blocks gives rise to the precursors of sterols (C30) and carotenoids (C40). The MEP/DOXP pathway is absent in higher animals and fungi, but in green plants the MEP/DOXP and mevalonate pathways co-exist in separate cellular compartments. The MEP/DOXP pathway, operating in the plastids, is responsible for the formation of essential oil monoterpenes and linalyl acetate, some sesquiterpenes, diterpenes, and carotenoids and phytol. The mevalonate pathway, operating in the cytosol, gives rise to triterpenes, sterols, and most sesquiterpenes.

C10-C20 isoprenoid biosynthesis, non-plant eukaryotes (module M00367, partly present):
1. Dimethylallyl diphosphate + Isopentenyl diphosphate => Geranyl diphosphate. Dimethylallyl diphosphate + Isopentenyl diphosphate <=> Diphosphate + Geranyl diphosphate (R01658, EC 2.5.1.1). Catalysed by farnesyl diphosphate synthase: fdps (307259803); geranylgeranyl diphosphate synthase, type III: ggps1 (307257871).
2. Geranyl diphosphate + Isopentenyl diphosphate => trans,trans-Farnesyl diphosphate. Geranyl diphosphate + Isopentenyl diphosphate <=> Diphosphate + trans,trans-Farnesyl diphosphate (R02003, EC 2.5.1.10). Catalysed by farnesyl diphosphate synthase: fdps; geranylgeranyl diphosphate synthase, type III: ggps1.
3. trans,trans-Farnesyl diphosphate + Isopentenyl diphosphate => Geranylgeranyl diphosphate. trans,trans-Farnesyl diphosphate + Isopentenyl diphosphate <=> Diphosphate + Geranylgeranyl diphosphate (R02061, EC 2.5.1.29). Catalysed by geranylgeranyl diphosphate synthase, type III: ggps1.

Further reactions:
  (S)-3-Hydroxy-3-methylglutaryl-CoA => (R)-Mevalonate. (R)-Mevalonate + CoA + 2 NADP+ <=> (S)-3-Hydroxy-3-methylglutaryl-CoA + 2 NADPH + 2 H+ (R02082, EC 1.1.1.34). Catalysed by hydroxymethylglutaryl-CoA reductase (NADPH): hmgcra (307264375).
  (R)-Mevalonate => (R)-5-Phosphomevalonate. ATP + (R)-Mevalonate <=> ADP + (R)-5-Phosphomevalonate (R02245, EC 2.7.1.36). Catalysed by mevalonate kinase: mvk (307262289).
  trans,trans-Farnesyl diphosphate => S-Farnesyl protein. trans,trans-Farnesyl diphosphate + Protein-cysteine <=> S-Farnesyl protein + Diphosphate (R09844, EC 2.5.1.58). Catalysed by protein farnesyltransferase subunit beta: fntb (307265824).
